A KEGG organism pathway
Organism: Francisella salina (Prokaryotes > Bacteria > other Gammaproteobacteria > Francisella)
Genes are placed on KEGG's reference pathway by orthology. The organism may not use every step.

## Reaction sequence 1
1) Pantothenate => D-4'-Phosphopantothenate. ATP + Pantothenate <=> ADP + D-4'-Phosphopantothenate (R03018, EC 2.7.1.33). Catalysed by type III pantothenate kinase: F7308_0617, F7308_0970.
2) D-4'-Phosphopantothenate => (R)-4'-Phosphopantothenoyl-L-cysteine. CTP + D-4'-Phosphopantothenate + L-Cysteine <=> CMP + Diphosphate + (R)-4'-Phosphopantothenoyl-L-cysteine (R04231, EC 6.3.2.5). Catalysed by phosphopantothenoylcysteine decarboxylase / phosphopantothenate---cysteine ligase: F7308_1245.
3) (R)-4'-Phosphopantothenoyl-L-cysteine => Pantetheine 4'-phosphate. (R)-4'-Phosphopantothenoyl-L-cysteine <=> Pantetheine 4'-phosphate + CO2 (R03269, EC 4.1.1.36). Catalysed by phosphopantothenoylcysteine decarboxylase / phosphopantothenate---cysteine ligase: F7308_1245.
4) Pantetheine 4'-phosphate <=> Dephospho-CoA. ATP + Pantetheine 4'-phosphate <=> Diphosphate + Dephospho-CoA (R03035, EC 2.7.7.3). Catalysed by pantetheine-phosphate adenylyltransferase: F7308_1621.
5) Dephospho-CoA => CoA. ATP + Dephospho-CoA <=> ADP + CoA (R00130, EC 2.7.1.24). Catalysed by dephospho-CoA kinase: F7308_0742.

## Reaction sequence 2
1) L-Valine <=> 3-Methyl-2-oxobutanoic acid. L-Valine + 2-Oxoglutarate <=> 3-Methyl-2-oxobutanoic acid + L-Glutamate (R01214, EC 2.6.1.42). Catalysed by branched-chain amino acid aminotransferase: F7308_0051.
2) 3-Methyl-2-oxobutanoic acid => 2-Dehydropantoate. 5,10-Methylenetetrahydrofolate + 3-Methyl-2-oxobutanoic acid + H2O <=> Tetrahydrofolate + 2-Dehydropantoate (R01226, EC 2.1.2.11). Catalysed by 3-methyl-2-oxobutanoate hydroxymethyltransferase: F7308_0973.
3) 2-Dehydropantoate <=> (R)-Pantoate. (R)-Pantoate + NADP+ <=> 2-Dehydropantoate + NADPH + H+ (R02472, EC 1.1.1.169). Catalysed by 2-dehydropantoate 2-reductase: F7308_0974.
4) New starting compound: L-Aspartate => beta-Alanine. L-Aspartate <=> beta-Alanine + CO2 (R00489, EC 4.1.1.11). Catalysed by aspartate 1-decarboxylase: F7308_0971.
5) (R)-Pantoate + beta-Alanine => Pantothenate. ATP + (R)-Pantoate + beta-Alanine <=> AMP + Diphosphate + Pantothenate (R02473, EC 6.3.2.1). Catalysed by pantoate--beta-alanine ligase: F7308_0972.

## Further reactions
CoA + Apo-[acyl-carrier protein] => Acyl-carrier protein + Adenosine 3',5'-bisphosphate. CoA + Apo-[acyl-carrier protein] <=> Adenosine 3',5'-bisphosphate + Acyl-carrier protein (R01625, EC 2.7.8.-). Catalysed by 4'-phosphopantetheinyl transferase: F7308_0503.
Pyruvate => (S)-2-Acetolactate. (S)-2-Acetolactate + CO2 <=> 2 Pyruvate (R00226, EC 2.2.1.6). Catalysed by acetolactate synthase I/II/III large subunit: F7308_1573; acetolactate synthase I/III small subunit: F7308_1572.
(S)-2-Acetolactate => (R)-2,3-Dihydroxy-3-methylbutanoate. (R)-2,3-Dihydroxy-3-methylbutanoate + NADP+ <=> (S)-2-Acetolactate + NADPH + H+ (R04439, EC 1.1.1.86). Catalysed by ketol-acid reductoisomerase: F7308_1856.
(R)-2,3-Dihydroxy-3-methylbutanoate => 3-Methyl-2-oxobutanoic acid. (R)-2,3-Dihydroxy-3-methylbutanoate <=> 3-Methyl-2-oxobutanoic acid + H2O (R04441, EC 4.2.1.9). Catalysed by dihydroxy-acid dehydratase: F7308_1574.
Pantetheine => Pantetheine 4'-phosphate. ATP + Pantetheine <=> ADP + Pantetheine 4'-phosphate (R02971, EC 2.7.1.33). Catalysed by type III pantothenate kinase: F7308_0617, F7308_0970.
N-((R)-Pantothenoyl)-L-cysteine => (R)-4'-Phosphopantothenoyl-L-cysteine. ATP + N-((R)-Pantothenoyl)-L-cysteine <=> ADP + (R)-4'-Phosphopantothenoyl-L-cysteine (R04391, EC 2.7.1.33). Catalysed by type III pantothenate kinase: F7308_0617, F7308_0970.

Name of this pathway: Pantothenate and CoA biosynthesis - Francisella salina
KEGG pathway frt00770
Class: Metabolism > Metabolism of cofactors and vitamins

## Modules complete in this genome
Valine/isoleucine biosynthesis, pyruvate => valine / 2-oxobutanoate => isoleucine (M00019)
Coenzyme A biosynthesis, pantothenate => CoA (M00120)
